L-serine biosynthesis in Oceanipulchritudo coccoides

Class: Amino-acid biosynthesis. Proteins placed by automatic annotation (unreviewed entries).

Sub-pathway: L-serine from 3-phospho-D-glycerate
Step 1 of 3: phosphoglycerate dehydrogenase (EC 1.1.1.95); 2-oxoglutarate reductase (EC 1.1.1.399). Genes: G0Q06_05095 (A0A6B2M265)
  (2R)-3-phosphoglycerate + NAD(+) = 3-phosphooxypyruvate + NADH + H(+) [RHEA:12641]
  (R)-2-hydroxyglutarate + NAD(+) = 2-oxoglutarate + NADH + H(+) [RHEA:49612]
